Bcl6b
Organism: Mus musculus (translated from human by orthology)
Identifier: O88282
Protein name: B-cell CLL/lymphoma 6 member B protein

Regulation collected from pathway and interaction resources:
- Binding partners, no direction known: Bcl6 [HINT, HPRD, InnateDB, Lit-BM-17; PMID 12659862, 9632807, 25416956]